MapMan bin: Protein biosynthesis > ribosome biogenesis > rRNA biosynthesis > post-transcriptional rRNA modification > methylation > rRNA adenosine dimethylase (DIM1B)
Species: Quercus lobata
Database: MapMan bin assignment (PLAZA 5.0)
Identifier: 17.1.1.2.1.2
Parent bin: Protein biosynthesis > ribosome biogenesis > rRNA biosynthesis > post-transcriptional rRNA modification > methylation

Genes assigned to this bin (1):
- LOC115995134 (ribosomal RNA small subunit methyltransferase, mitochondrial-like)
